Organism: Chondrus crispus
Source: MapMan bin assignment (Mercator4 X4, Ensembl Plants 39)

DCP2 hydrolase component (1):
CHC_T00007007001

MapMan bin: RNA processing > RNA decay > deadenylation-dependent mechanism > mRNA decapping complex
Identifier: 16.8.3.2
Parent bin: RNA processing > RNA decay > deadenylation-dependent mechanism
Child terms with annotated genes: RNA processing > RNA decay > deadenylation-dependent mechanism > mRNA decapping complex > DCP2 hydrolase component (1)
